Organism: Vaccinium macrocarpon
Source: MapMan bin assignment (PLAZA 5.0)

Genes assigned to this bin (1):
- vmacro04519

MapMan bin: External stimuli response > virus > virus infection > susceptibility factor (EXA1)
Identifier: 26.11.3.1
Parent bin: External stimuli response > virus > virus infection
